Cyanoamino acid metabolism - Clostridium ljungdahlii
KEGG pathway clj00460
Organism: Clostridium ljungdahlii (Prokaryotes > Bacteria > Clostridia > Clostridium)
Genes are placed on KEGG's reference pathway by orthology. The organism may not use every step.
Class: Metabolism > Metabolism of other amino acids

## Reactions
- 3-Cyano-L-alanine => gamma-Glutamyl-beta-cyanoalanine. 3-Cyano-L-alanine + L-Glutamate <=> gamma-Glutamyl-beta-cyanoalanine + H2O (R03970, EC 2.3.2.2). Catalysed by gamma-glutamyltranspeptidase / glutathione hydrolase: ggt (CLJU_c19030).
- 3-Aminopropiononitrile => gamma-Glutamyl-beta-aminopropiononitrile. 3-Aminopropiononitrile + L-Glutamate <=> gamma-Glutamyl-beta-aminopropiononitrile + H2O (R03971, EC 2.3.2.2). Catalysed by gamma-glutamyltranspeptidase / glutathione hydrolase: ggt.
- Glycine <=> L-Serine. 5,10-Methylenetetrahydrofolate + Glycine + H2O <=> Tetrahydrofolate + L-Serine (R00945, EC 2.1.2.1). Catalysed by glycine hydroxymethyltransferase: glyA (CLJU_c11500).

## Compounds on the reference map, across all species
Ammonia; Glycine; L-Aspartate; L-Serine; L-Phenylalanine; L-Tyrosine; L-Cysteine; L-Asparagine; L-Valine; Glutamate; L-Isoleucine; Formamide; Mandelonitrile; Prunasin; Hydrogen cyanide; Alanine; Linamarin; 3-Cyano-L-alanine; Acetone cyanohydrin; N-Hydroxy-L-tyrosine; (E)-2-Methylpropanal oxime; (S)-4-Hydroxymandelonitrile; (E)-4-Hydroxyphenylacetaldoxime; Dhurrin; 3-Aminopropiononitrile; gamma-Glutamyl-beta-cyanoalanine; alpha-Aminopropiononitrile; gamma-Amino-gamma-cyanobutanoate; gamma-Glutamyl-beta-aminopropiononitrile; Amygdalin; Lotaustralin; N,N-Dihydroxy-L-tyrosine; Phenylacetonitrile; (Z)-Phenylacetaldehyde oxime; (2R)-2-Hydroxy-2-methylbutanenitrile; (E)-2-Methylbutanal oxime; N-Hydroxy-L-phenylalanine; (E)-Phenylacetaldoxime; N,N-Dihydroxy-L-phenylalanine; N-Hydroxy-L-isoleucine; N,N-Dihydroxy-L-isoleucine; (Z)-2-Methylbutanal oxime; N-Hydroxy-L-valine; N,N-Dihydroxy-L-valine; (Z)-2-Methylpropanal oxime

## Related pathways
- Alanine, aspartate and glutamate metabolism; Glycine, serine and threonine metabolism; Cysteine and methionine metabolism; Valine, leucine and isoleucine biosynthesis; Tyrosine metabolism; Phenylalanine metabolism; beta-Alanine metabolism; Selenocompound metabolism; D-Amino acid metabolism; Glutathione metabolism; Nitrogen metabolism
